Organism: Himantopus himantopus. Proteins placed by automatic annotation (unreviewed entries).

Member: [heparan sulfate]-glucosamine N-sulfotransferase (EC 2.8.2.8). Genes: Ndst1 (HIMHIM_R06260, A0A7L1L5N2)
  alpha-D-glucosaminyl-[heparan sulfate](n) + 3'-phosphoadenylyl sulfate = N-sulfo-alpha-D-glucosaminyl-[heparan sulfate](n) + adenosine 3',5'-bisphosphate + 2 H(+) [RHEA:21980]
Member: protein xylosyltransferase (EC 2.4.2.26). Genes: Xylt1 (HIMHIM_R13545, A0A7L1KXX2), Xylt2 (HIMHIM_R13521, A0A7L1LG95)
  L-seryl-[protein] + UDP-alpha-D-xylose = 3-O-(beta-D-xylosyl)-L-seryl-[protein] + UDP + H(+) [RHEA:50192]
Other members. Genes: Ndst4 (HIMHIM_R00565, A0A7L1KWI3), Ndst2 (HIMHIM_R00068, A0A7L1LGX5)

Pathway: heparan sulfate biosynthesis (glycan metabolism) in Himantopus himantopus.
